16S rRNA modification in Caminicella sporogenes HV-G

Genome GCF_030166575.1 (Clostridia); 10 of 16 orthologous groups present.

- RsmA, 16S rRNA A1518 and A1519 N6-dimethyltransferase RsmA/KsgA/DIM1 (COG0030; EC 2.1.1.182): QNI18_RS04910 (WP_284553445.1, 291 aa)
- RsmB, 16S rRNA C967 or C1407 C5-methylase, RsmB/RsmF family (COG0144; EC 2.1.1.176): QNI18_RS04035 (WP_284553330.1, 458 aa), QNI18_RS10000 (WP_284552426.1, 447 aa)
- RsmD, 16S rRNA G966 N2-methylase RsmD (COG0742; EC 2.1.1.171): QNI18_RS10065 (WP_242945010.1, 184 aa)
- RsmE, 16S rRNA U1498 N3-methylase RsmE (COG1385; EC 2.1.1.193): QNI18_RS11165 (WP_072965909.1, 252 aa)
- RsmG, 16S rRNA G527 N7-methylase RsmG (COG0357; EC 2.1.1.170): QNI18_RS04455 (WP_284553387.1, 239 aa)
- RmsH, 16S rRNA C1402 N4-methylase RsmH (COG0275; EC 2.1.1.199): QNI18_RS10925 (WP_284552549.1, 311 aa)
- RsmI, 16S rRNA C1402 (ribose-2'-O) methylase RsmI (COG0313; EC 2.1.1.198): QNI18_RS04830 (WP_284553606.1, 277 aa)
- RimM, 16S rRNA maturation factor RimM (COG0806): QNI18_RS10175 (WP_284552442.1, 173 aa)
- RsuA, 16S rRNA U516 or 23S rRNA U2605 pseudouridylate synthase RsuA (COG1187; EC 5.4.99.19): QNI18_RS10750 (WP_284552526.1, 235 aa), QNI18_RS12145 (WP_284552714.1, 243 aa)
- YbeY, 16S rRNA maturation RNase YbeY (COG0319): QNI18_RS11120 (WP_284552569.1, 153 aa)
Not found in this genome: RsmC (COG2813), IMP4 (COG2136), Nop10 (COG2260), Tsr3 (COG2042), GAR1 (COG3277), RlmE (COG0293)
